Organism: Geodermatophilus sabuli. Proteins placed by automatic annotation (unreviewed entries).

Member: trehalose-phosphatase (EC 3.1.3.12). Genes: SAMN06893097_107256 (A0A285EHX4), otsB (GCU56_22370, A0A7K3W6X6)
  alpha,alpha-trehalose 6-phosphate + H2O = alpha,alpha-trehalose + phosphate [RHEA:23420]
Other members. Genes: SAMN06893097_103161 (A0A285EA86), treZ (GCU56_13210, A0A7K3W1S0)

Pathway: trehalose biosynthesis (glycan biosynthesis) in Geodermatophilus sabuli.
